Protein biosynthesis > organelle machinery > plastidial ribosome biogenesis > large ribosomal subunit proteome > component uL11c
Lotus japonicus, MapMan bin assignment (MapMan store resource 543)

Identifier: 17.6.2.2.9
Parent bin: Protein biosynthesis > organelle machinery > plastidial ribosome biogenesis > large ribosomal subunit proteome

Genes assigned to this bin (1):
- lotjagi6g1v0032300
